EMBL GEMs Novosphingobium fuchskuhlense FNE08 7: Valine, leucine and isoleucine degradation
Organism: Novosphingobium fuchskuhlense FNE08 7
3 reactions and 3 genes.
The model file names no subsystems; reactions are grouped by the subsystem or pathway that their identifiers have in BiGG, VMH, KEGG or MetaCyc, so a group may be only a fragment of its pathway.

1. 2 Methylprop 2 enoyl CoA  2 Methylbut 2 enoyl CoA (ECOAH9ir), EC 4.2.1.17
   H2O + Trans-2-Methylbut-2-enoyl-CoA <=> (S)-3-Hydroxy-2-methylbutyryl-CoA  (cytosol)
   Genes: WP_067906713.1

2. 3 hydroxyacyl CoA dehydrogenase  2 Methylacetoacetyl CoA (HACD9), EC 1.1.1.35
   Nicotinamide adenine dinucleotide + (S)-3-Hydroxy-2-methylbutyryl-CoA <=> H+ + Nicotinamide adenine dinucleotide - reduced + 2-Methyl-3-acetoacetyl-CoA  (cytosol)

3. 2-Methylacetyl-CoA thiolase (MACCOAT), EC 2.3.1.9
   Coenzyme A + 2-Methyl-3-acetoacetyl-CoA => Acetyl-CoA + Propanoyl-CoA  (cytosol)
   Genes: WP_067906566.1 or WP_067912752.1

Genes: WP_067906713.1, WP_067906566.1, WP_067912752.1